A KEGG organism pathway
Organism: Geobacter metallireducens (Prokaryotes > Bacteria > Thermodesulfobacteriota > Geobacter)
The steps and any description are KEGG's general ones. This genome's genes are matched to them by orthology.

## Reactions
- L-Alanine <=> D-Alanine (R00401, EC 5.1.1.1). Catalysed by alanine racemase: alr (Gmet_2908).
- D-Alanine => D-Alanyl-D-alanine. ATP + 2 D-Alanine <=> ADP + Orthophosphate + D-Alanyl-D-alanine (R01150, EC 6.3.2.4). Catalysed by D-alanine-D-alanine ligase: ddl_ftsQ (Gmet_0415).
- D-Glutamine => D-Glutamate. D-Glutamine + H2O <=> D-Glutamate + Ammonia (R01579, EC 3.5.1.2). Catalysed by phosphoribosylformylglycinamidine synthase subunit PurQ / glutaminase: purQ (Gmet_1940).
- D-Glutamate => UDP-N-acetylmuramoyl-L-alanyl-D-glutamate. ATP + UDP-N-acetylmuramoyl-L-alanine + D-Glutamate <=> ADP + Orthophosphate + UDP-N-acetylmuramoyl-L-alanyl-D-glutamate (R02783, EC 6.3.2.9). Catalysed by UDP-N-acetylmuramoylalanine--D-glutamate ligase: murD (Gmet_0410).
- L-Glutamate <=> D-Glutamate (R00260, EC 5.1.1.3). Catalysed by glutamate racemase: murI (Gmet_0547).
- LL-2,6-Diaminoheptanedioate <=> meso-2,6-Diaminoheptanedioate (R02735, EC 5.1.1.7). Catalysed by diaminopimelate epimerase: dapF (Gmet_2992).
- meso-2,6-Diaminoheptanedioate => L-Lysine. meso-2,6-Diaminoheptanedioate <=> L-Lysine + CO2 (R00451, EC 4.1.1.20). Catalysed by diaminopimelate decarboxylase: lysA (Gmet_0219), Gmet_2019.

## Compounds on the reference map, across all species
Pyruvate; L-Glutamate; 2-Oxoglutarate; Oxaloacetate; Glycine; L-Alanine; L-Lysine; L-Aspartate; L-Arginine; L-Glutamine; L-Serine; L-Methionine; L-Ornithine; L-Phenylalanine; Acetaldehyde; L-Cysteine; D-Alanine; Putrescine; L-Histidine; L-Proline; Phenylpyruvate; L-Threonine; D-Glutamate; D-Aspartate; 5-Aminopentanoate; 2,5-Dioxopentanoate; D-Ornithine; N-Acetyl-L-glutamate; LL-2,6-Diaminoheptanedioate; meso-2,6-Diaminoheptanedioate; UDP-N-acetylmuramoyl-L-alanyl-D-glutamate; D-Lysine; D-Serine; D-Proline; D-Arginine; D-Cysteine; D-Glutamine; D-Threonine; D-Methionine; D-Alanyl-D-alanine; 5-Amino-2-oxopentanoic acid; Hydroxyproline; 4-Methylthio-2-oxobutanoic acid; Bacitracin; Cadaverine; D-Lombricine; 5-Oxo-D-proline; D-Phenylalanine; N-Phospho-D-lombricine; 6-Amino-2-oxohexanoate; 2-Amino-4-oxopentanoic acid; cis-4-Hydroxy-D-proline; 1-Pyrroline-2-carboxylate; 5-Guanidino-2-oxopentanoate; 5-D-Glutamyl-D-glutamyl-peptide; (2R,4S)-2,4-Diaminopentanoate; O-D-Alanyl-poly(ribitol phosphate); 1-Pyrroline-4-hydroxy-2-carboxylate; D-Alanyl-alanyl-poly(glycerolphosphate); (2R,5S)-2,5-Diaminohexanoate; N-Acetyl-D-phenylalanine; 2-Amino-5-oxohexanoate; Linatine; 2-Oxo-4-hydroxy-5-aminovalerate; Pyrrole-2-carboxylate; D-Histidine; Staphylopine; (2S)-2-Amino-4-{[(1R)-1-carboxy-2-(1H-imidazol-4-yl)ethyl]amino}butanoate; N-Acetyl-D-glutamate

This pathway is D-Amino acid metabolism - Geobacter metallireducens.
KEGG pathway gme00470
Class: Metabolism > Metabolism of other amino acids

## Related pathways
- Glycolysis / Gluconeogenesis; Citrate cycle (TCA cycle); Alanine, aspartate and glutamate metabolism; Glycine, serine and threonine metabolism; Cysteine and methionine metabolism; Lysine biosynthesis; Lysine degradation; Arginine and proline metabolism; Histidine metabolism; Phenylalanine metabolism; Peptidoglycan biosynthesis; Pyruvate metabolism
